Target: ALDH1A3
Organism: Homo sapiens
Evidence: text mining, prediction, high-throughput screens or automatic expansion of pathway diagrams; not curated as such by hand
Identifier: P47895
Protein name: Retinaldehyde dehydrogenase 3

Text-mined or predicted regulation:
- GSX2 (GS homeobox 2) induces transcription of ALDH1A3 [GEREDB; PMID 15269172]
- VAX2 (Ventral anterior homeobox 2) induces transcription of ALDH1A3 [GEREDB; PMID 18406560]
- Transcription factors without a cited paper, each regulates transcription of ALDH1A3: CEBPA, E2F4, EGR1, ESR1, FOXA1, GATA3, MITF, PRDM14, STAT1, TFAP2C [PAZAR, DoRothEA confidence D]; EBF1, EP300, PAX5, SPI1 [ENCODE-distal]; SATB1 [ReMap, DoRothEA confidence D]